Organism: Gloeobacter violaceus PCC 7421, genome GCF_000011385.1 (Cyanobacteriota); 7 of 16 orthologous groups of one pathway present.

- GltA, Citrate synthase (COG0372; EC 2.3.3.16): GLL_RS15540 (WP_011143005.1, 380 aa)
  oxaloacetate + acetyl-CoA + H2O = citrate + CoA + H(+)
- AcnA, Aconitase A (COG1048; EC 4.2.1.3): GLL_RS21055 (WP_011144073.1, 645 aa)
  citrate = D-threo-isocitrate
- Icd, Isocitrate dehydrogenase (COG0538; EC 1.1.1.42): GLL_RS20590 (WP_197530056.1, 411 aa)
  D-threo-isocitrate + NADP(+) = 2-oxoglutarate + CO2 + NADPH
- LeuB, Isocitrate dehydrogenase (COG0473; EC 1.1.1.42): GLL_RS15930 (WP_011143081.1, 359 aa), GLL_RS18305 (WP_011143540.1, 362 aa)
  D-threo-isocitrate + NADP(+) = 2-oxoglutarate + CO2 + NADPH
- SdhA, Succinate dehydrogenase, flavoprotein subunit (COG1053; EC 1.3.5.1): GLL_RS15420 (WP_011142981.1, 577 aa)
  a quinone + succinate = fumarate + a quinol
- SdhB/FrdB, Succinate dehydrogenase, Fe-S protein subunit (COG0479; EC 1.3.5.1): GLL_RS15190 (WP_011142938.1, 317 aa)
  a quinone + succinate = fumarate + a quinol
- Mdh, Malate dehydrogenase (COG0039; EC 1.1.1.37): GLL_RS13140 (WP_011142537.1, 325 aa), GLL_RS17160 (WP_011143314.1, 330 aa)
  (S)-malate + NAD(+) = oxaloacetate + NADH + H(+)
Not found in this genome: AcnB (COG1049), IcdM (COG2838), SucA (COG0567), SucD (COG0074), SucC (COG0045), TtdA (COG1951), FumA (COG1838), FumC (COG0114), AllD (COG2055)

Pathway or system: TCA cycle.
